7,8-dihydroneopterin triphosphate biosynthesis in Roseovarius litoreus

Class: Cofactor biosynthesis. Proteins placed by automatic annotation (unreviewed entries).

Sub-pathway: 7,8-dihydroneopterin triphosphate from GTP
Step 1 of 1: GTP cyclohydrolase I (EC 3.5.4.16). Genes: folE2 (SAMN05443432_104173, A0A1M7FF68)
  GTP + H2O = 7,8-dihydroneopterin 3'-triphosphate + formate + H(+) [RHEA:17473]
